L-arginine biosynthesis in Crateriforma conspicua

Class: Amino-acid biosynthesis. Proteins placed by automatic annotation (unreviewed entries).

Sub-pathway: N(2)-acetyl-L-ornithine from L-glutamate
Step 1 of 4: amino-acid N-acetyltransferase (EC 2.3.1.1); glutamate N-acetyltransferase (EC 2.3.1.35). Genes: argJ (Pan14r_05030, A0A5C5Y0A0)
  L-glutamate + acetyl-CoA = N-acetyl-L-glutamate + CoA + H(+) [RHEA:24292]
  N(2)-acetyl-L-ornithine + L-glutamate = N-acetyl-L-glutamate + L-ornithine [RHEA:15349]
Step 2 of 4: acetylglutamate kinase (EC 2.7.2.8). Genes: argB (Pan14r_05400, A0A5C5XY12)
  N-acetyl-L-glutamate + ATP = N-acetyl-L-glutamyl 5-phosphate + ADP [RHEA:14629]
Step 3 of 4: N-acetyl-gamma-glutamyl-phosphate reductase (EC 1.2.1.38). Genes: argC (Pan14r_20430, A0A5C5Y544)
  N-acetyl-L-glutamate 5-semialdehyde + phosphate + NADP(+) = N-acetyl-L-glutamyl 5-phosphate + NADPH + H(+) [RHEA:21588]

Sub-pathway: carbamoyl phosphate from bicarbonate
Step 1 of 1: carbamoyl-phosphate synthase (glutamine-hydrolyzing) (EC 6.3.5.5). Genes: carA (Pan14r_42680, A0A5C5YBX8)
  hydrogencarbonate + L-glutamine + 2 ATP + H2O = carbamoyl phosphate + L-glutamate + 2 ADP + phosphate + 2 H(+) [RHEA:18633]
  L-glutamine + H2O = L-glutamate + NH4(+) [RHEA:15889]
Step 1 of 1: carbamoyl-phosphate synthase (glutamine-hydrolyzing) (EC 6.3.5.5); carbamoyl-phosphate synthase (ammonia) (EC 6.3.4.16). Genes: carB (Pan14r_54120, A0A5C5XW60)
  hydrogencarbonate + L-glutamine + 2 ATP + H2O = carbamoyl phosphate + L-glutamate + 2 ADP + phosphate + 2 H(+) [RHEA:18633]
  hydrogencarbonate + NH4(+) + 2 ATP = carbamoyl phosphate + 2 ADP + phosphate + 2 H(+) [RHEA:18029]

Sub-pathway: L-arginine from L-ornithine and carbamoyl phosphate
Step 2 of 3: argininosuccinate synthase (EC 6.3.4.5). Genes: argG (Pan14r_31840, A0A5C5Y580)
  L-citrulline + L-aspartate + ATP = 2-(N(omega)-L-arginino)succinate + AMP + diphosphate + H(+) [RHEA:10932]
Step 3 of 3: argininosuccinate lyase (EC 4.3.2.1). Genes: argH (Pan14r_50590, A0A5C5XT55)
  2-(N(omega)-L-arginino)succinate = fumarate + L-arginine [RHEA:24020]
